Sucrose metabolism in Clostridium manihotivorum

Class: Glycan biosynthesis. Proteins placed by automatic annotation (unreviewed entries).

Other members. Genes: C1I91_26090 (A0A410E0J9)
